CDP-diacylglycerol biosynthesis in Streptosporangium saharense

Class: Phospholipid metabolism. Proteins placed by automatic annotation (unreviewed entries).

Sub-pathway: CDP-diacylglycerol from sn-glycerol 3-phosphate
Step 3 of 3: phosphatidate cytidylyltransferase (EC 2.7.7.41). Genes: FHS44_001779 (A0A7W7QJE9)
  a 1,2-diacyl-sn-glycero-3-phosphate + CTP + H(+) = a CDP-1,2-diacyl-sn-glycerol + diphosphate [RHEA:16229]
